HDR through Homologous Recombination (HRR) or Single Strand Annealing (SSA)

Organism: Drosophila melanogaster
Source: Reactome R-DME-5693567

Inferred computationally, by protein orthology, from the curated human pathway; names of forms and residue numbers follow that pathway's proteins.

PMID: 20965415

Parent pathway: Homology Directed Repair
Sub-pathways:
- Processing of DNA double-strand break ends (followed by: HDR through Homologous Recombination (HRR))
- HDR through Homologous Recombination (HRR)

Members (sub-pathways included) (9): Cdk2, CycA, Tip60, grp, mre11, nbs, rad50, spn-A, tefu